LPS lipid A biosynthesis in Thermosulfuriphilus ammonigenes

Class: Bacterial outer membrane biogenesis. Proteins placed by automatic annotation (unreviewed entries).

Member: UDP-3-O-(3-hydroxymyristoyl)glucosamine N-acyltransferase (EC 2.3.1.191). Genes: lpxD (G4V39_08845, A0A6G7PXX1)
  a UDP-3-O-[(3R)-3-hydroxyacyl]-alpha-D-glucosamine + a (3R)-hydroxyacyl-[ACP] = a UDP-2-N,3-O-bis[(3R)-3-hydroxyacyl]-alpha-D-glucosamine + holo-[ACP] + H(+) [RHEA:53836]
Member: lipid-A-disaccharide synthase (EC 2.4.1.182). Genes: lpxB (G4V39_08870, A0A6G7PXU9)
  a lipid X + a UDP-2-N,3-O-bis[(3R)-3-hydroxyacyl]-alpha-D-glucosamine = a lipid A disaccharide + UDP + H(+) [RHEA:67828]
